Sulfate assimilation in Pleurotus ostreatus

Class: Sulfur metabolism. Proteins placed by automatic annotation (unreviewed entries).

Member: sulfate adenylyltransferase (EC 2.7.7.4); adenylyl-sulfate kinase (EC 2.7.1.25). Genes: MET3 (PC9H_007472, A0A8H7DQ77)
  sulfate + ATP + H(+) = adenosine 5'-phosphosulfate + diphosphate [RHEA:18133]
  adenosine 5'-phosphosulfate + ATP = 3'-phosphoadenylyl sulfate + ADP + H(+) [RHEA:24152]
